A KEGG organism pathway
Organism: Frigidibacter mobilis (Prokaryotes > Bacteria > Alphaproteobacteria > Frigidibacter)
The steps and any description are KEGG's general ones. This genome's genes are matched to them by orthology.

[Reactions]
- 3-Cresol => 2,3-Dihydroxytoluene. 3-Cresol + Oxygen + NADPH + H+ <=> 2,3-Dihydroxytoluene + NADP+ + H2O (R03566, EC 1.14.13.7). Catalysed by phenol 2-monooxygenase (NADPH): AKL17_0088.
- 3-Chloro-2-methyldienelactone => 3-Chloro-2-methylmaleylacetate. 3-Chloro-2-methyldienelactone + H2O <=> 3-Chloro-2-methylmaleylacetate (R09220, EC 3.1.1.45). Catalysed by carboxymethylenebutenolidase: AKL17_3824.
- 2-Chloro-5-methyl-cis-dienelactone => 2-Chloro-5-methylmaleylacetate. 2-Chloro-5-methyl-cis-dienelactone + H2O <=> 2-Chloro-5-methylmaleylacetate (R09222, EC 3.1.1.45). Catalysed by carboxymethylenebutenolidase: AKL17_3824.

This pathway is Toluene degradation - Frigidibacter mobilis.
KEGG pathway daa00623
Class: Metabolism > Xenobiotics biodegradation and metabolism
